A KEGG organism pathway
Organism: Gloeobacter kilaueensis (Prokaryotes > Bacteria > Cyanobacteriota > Gloeobacter)
Genes are placed on KEGG's reference pathway by orthology. The organism may not use every step.

Genes:
- GKIL_3259: alpha-mannosidase [K01191; EC 3.2.1.24]
- GKIL_1460: glucosylceramidase [K17108; EC 3.2.1.45]

The pathway described above: Other glycan degradation - Gloeobacter kilaueensis
KEGG pathway glj00511
Class: Metabolism > Glycan biosynthesis and metabolism
